AGORA2 Bacteroides finegoldii ERR1022298: Terpenoid backbone biosynthesis
Organism: Bacteroides finegoldii ERR1022298
13 reactions and 8 genes.

- Glyceraldehyde 3-phosphate + H+ + Pyruvate => CO2 + 1-deoxy-D-xylulose 5-phosphate in the cytosol. 1-deoxy-D-xylulose 5-phosphate synthase (EC 4.1.3.37), encoded by ERR1022298.contigs.RAST.CDS.3621 or ERR1022298.contigs.RAST.CDS.1010.
- 1-deoxy-D-xylulose 5-phosphate + H+ + NADPH <=> 2-C-methyl-D-erythritol 4-phosphate + NADP+ in the cytosol. 1-deoxy-D-xylulose reductoisomerase, reversible (EC 1.1.1.267), encoded by ERR1022298.contigs.RAST.CDS.1719.
- 2-C-methyl-D-erythritol 4-phosphate + CTP + H+ => 4-(cytidine 5-diphospho)-2-C-methyl-D-erythritol + Diphosphate in the cytosol. 2-C-methyl-D-erythritol 4-phosphate cytidylyltransferase (EC 2.7.7.60), encoded by ERR1022298.contigs.RAST.CDS.2731.
- 4-(cytidine 5-diphospho)-2-C-methyl-D-erythritol + ATP => 2-phospho-4-(cytidine 5-diphospho)-2-C-methyl-D-erythritol + ADP + H+ in the cytosol. 4-(cytidine 5-diphospho)-2-C-methyl-D-erythritol kinase (EC 2.7.1.148), encoded by ERR1022298.contigs.RAST.CDS.2119.
- 2-phospho-4-(cytidine 5-diphospho)-2-C-methyl-D-erythritol => 2-C-methyl-D-erythritol 2,4-cyclodiphosphate + CMP in the cytosol. 2-C-methyl-D-erythritol 2,4-cyclodiphosphate synthase (EC 4.6.1.12), encoded by ERR1022298.contigs.RAST.CDS.2707.
- 2-C-methyl-D-erythritol 2,4-cyclodiphosphate + NADH => 1-hydroxy-2-methyl-2-(E)-butenyl 4-diphosphate + H2O + NAD+ in the cytosol. 2C-methyl-D-erythritol 2,4 cyclodiphosphate dehydratase (EC 1.17.7.1), encoded by ERR1022298.contigs.RAST.CDS.2919.
- 1-hydroxy-2-methyl-2-(E)-butenyl 4-diphosphate + H+ + NADH => Dimethylallyl diphosphate + H2O + NAD+ in the cytosol. 1-hydroxy-2-methyl-2-(E)-butenyl 4-diphosphate reductase (dmpp) (EC 1.17.1.2), encoded by ERR1022298.contigs.RAST.CDS.1665.
- 1-hydroxy-2-methyl-2-(E)-butenyl 4-diphosphate + H+ + NADPH <=> Dimethylallyl diphosphate + H2O + NADP+ in the cytosol. 4-hydroxy-3-methylbut-2-enyl diphosphate reductase (NADP), reversible (EC 1.17.1.2), encoded by ERR1022298.contigs.RAST.CDS.1665.
- 1-hydroxy-2-methyl-2-(E)-butenyl 4-diphosphate + H+ + NADH => H2O + Isopentenyl diphosphate + NAD+ in the cytosol. 1-hydroxy-2-methyl-2-(E)-butenyl 4-diphosphate reductase (ipdp) (EC 1.17.1.2), encoded by ERR1022298.contigs.RAST.CDS.1665.
- all-trans-Heptaprenyl diphosphate + Isopentenyl diphosphate => all-trans-Octaprenyl diphosphate + Diphosphate in the cytosol. all-trans-Heptaprenyltransferase (EC 2.5.1.90), no gene assigned.
- all-trans-Hexaprenyl diphosphate + Isopentenyl diphosphate => all-trans-Heptaprenyl diphosphate + Diphosphate in the cytosol. trans-hexaprenyltranstransferase (EC 2.5.1.30), no gene assigned.
- Farnesyl diphosphate + 3 Isopentenyl diphosphate => all-trans-Hexaprenyl diphosphate + 3 Diphosphate in the cytosol. Hexaprenyl-pyrophosphate-synthase (EC 2.5.1.83), no gene assigned.
- 1-hydroxy-2-methyl-2-(E)-butenyl 4-diphosphate + H+ + NADPH => H2O + Isopentenyl diphosphate + NADP+ in the cytosol. isopentenyl-diphosphateNAD(P)+ oxidoreductase (EC 1.17.1.2), encoded by ERR1022298.contigs.RAST.CDS.1665.